Organism: Candidatus Kuenenia stuttgartensis. Proteins placed by automatic annotation (unreviewed entries).

Sub-pathway: L-methionine from S-methyl-5-thio-alpha-D-ribose 1-phosphate
Step 1 of 6: S-methyl-5-thioribose-1-phosphate isomerase (EC 5.3.1.23). Genes: mtnA (KSMBR1_0982, A0A2C9CD35)
  5-(methylsulfanyl)-alpha-D-ribose 1-phosphate = 5-(methylsulfanyl)-D-ribulose 1-phosphate [RHEA:19989]

Pathway: L-methionine biosynthesis via salvage pathway (amino-acid biosynthesis) in Candidatus Kuenenia stuttgartensis.
